Clusters of the STRING functional association network
Organism: Jaminaea rosea
Each line gives the genes, then the name.

BDZ90DRAFT_234439, BDZ90DRAFT_234970, BDZ90DRAFT_209369, BDZ90DRAFT_261653, BDZ90DRAFT_232024, BDZ90DRAFT_259790, BDZ90DRAFT_271505, BDZ90DRAFT_231476, BDZ90DRAFT_240197, BDZ90DRAFT_246290, BDZ90DRAFT_155942, BDZ90DRAFT_252816, BDZ90DRAFT_166874, BDZ90DRAFT_230674, BDZ90DRAFT_258780, BDZ90DRAFT_247483, BDZ90DRAFT_257213, BDZ90DRAFT_229142, BDZ90DRAFT_229356, BDZ90DRAFT_229848, BDZ90DRAFT_229669 -> Mostly uncharacterized, incl. Plasma membrane of cell tip, and Beta-glucanase activity
BDZ90DRAFT_234439, BDZ90DRAFT_234970, BDZ90DRAFT_209369, BDZ90DRAFT_261653, BDZ90DRAFT_232024, BDZ90DRAFT_259790, BDZ90DRAFT_231476, BDZ90DRAFT_246290, BDZ90DRAFT_155942, BDZ90DRAFT_252816, BDZ90DRAFT_230674, BDZ90DRAFT_258780, BDZ90DRAFT_229356, BDZ90DRAFT_229848 -> Mixed, incl. Beta-glucanase activity, and Negative regulation of protein depolymerization
BDZ90DRAFT_234439, BDZ90DRAFT_234970, BDZ90DRAFT_261653, BDZ90DRAFT_232024, BDZ90DRAFT_259790, BDZ90DRAFT_229848 -> Mixed, incl. Negative regulation of protein depolymerization, and Plasma membrane of cell tip
BDZ90DRAFT_231476, BDZ90DRAFT_246290, BDZ90DRAFT_155942, BDZ90DRAFT_252816, BDZ90DRAFT_230674, BDZ90DRAFT_229356 -> Mixed, incl. cAMP metabolic process, and Arrestin-like, N-terminal
BDZ90DRAFT_234911, BDZ90DRAFT_224442, BDZ90DRAFT_64927, BDZ90DRAFT_220539, BDZ90DRAFT_271691, BDZ90DRAFT_258225, BDZ90DRAFT_216685 -> Mixed, incl. peptidyl-L-cysteine S-palmitoylation, and DHH phosphoesterase superfamily
BDZ90DRAFT_210630, BDZ90DRAFT_282029, BDZ90DRAFT_234156, BDZ90DRAFT_211100, BDZ90DRAFT_209932, BDZ90DRAFT_233040, BDZ90DRAFT_255257, BDZ90DRAFT_222922, BDZ90DRAFT_232957, BDZ90DRAFT_253771, BDZ90DRAFT_232670, BDZ90DRAFT_234320, BDZ90DRAFT_232466, BDZ90DRAFT_232912, BDZ90DRAFT_228120, BDZ90DRAFT_231838, BDZ90DRAFT_232067, BDZ90DRAFT_230875, BDZ90DRAFT_239431, BDZ90DRAFT_217948, BDZ90DRAFT_230163, BDZ90DRAFT_231709, BDZ90DRAFT_248952, BDZ90DRAFT_279885, PAC1, BDZ90DRAFT_235226, BDZ90DRAFT_142549, BDZ90DRAFT_229387, BDZ90DRAFT_229389, BDZ90DRAFT_230565, BDZ90DRAFT_229460, BDZ90DRAFT_229986, BDZ90DRAFT_269717, BDZ90DRAFT_278574, BDZ90DRAFT_229373, BDZ90DRAFT_235693 -> Microtubule-based movement, and Structural constituent of cytoskeleton
BDZ90DRAFT_282029, BDZ90DRAFT_211100, BDZ90DRAFT_209932, BDZ90DRAFT_233040, BDZ90DRAFT_255257, BDZ90DRAFT_222922, BDZ90DRAFT_232957, BDZ90DRAFT_232670, BDZ90DRAFT_234320, BDZ90DRAFT_232912, BDZ90DRAFT_231838, BDZ90DRAFT_230875, BDZ90DRAFT_239431, BDZ90DRAFT_230163, BDZ90DRAFT_248952, PAC1, BDZ90DRAFT_142549, BDZ90DRAFT_229387, BDZ90DRAFT_229389, BDZ90DRAFT_230565, BDZ90DRAFT_229460, BDZ90DRAFT_229986, BDZ90DRAFT_278574, BDZ90DRAFT_229373 -> Microtubule associated complex, and F-actin capping protein complex
BDZ90DRAFT_282029, BDZ90DRAFT_211100, BDZ90DRAFT_233040, BDZ90DRAFT_255257, BDZ90DRAFT_232957, BDZ90DRAFT_232670, BDZ90DRAFT_234320, BDZ90DRAFT_231838, BDZ90DRAFT_230875, BDZ90DRAFT_239431, BDZ90DRAFT_230163, BDZ90DRAFT_248952, BDZ90DRAFT_142549, BDZ90DRAFT_229389, BDZ90DRAFT_230565, BDZ90DRAFT_229460, BDZ90DRAFT_229986, BDZ90DRAFT_278574 -> Microtubule associated complex, and F-actin capping protein complex
BDZ90DRAFT_234320, BDZ90DRAFT_231838, BDZ90DRAFT_230163, BDZ90DRAFT_248952, BDZ90DRAFT_229460 -> Dynactin complex
BDZ90DRAFT_232670, BDZ90DRAFT_239431, BDZ90DRAFT_230565, BDZ90DRAFT_229986, BDZ90DRAFT_278574 -> Tubulin, and Dynein heavy chain
BDZ90DRAFT_210630, BDZ90DRAFT_234156, BDZ90DRAFT_253771, BDZ90DRAFT_232466, BDZ90DRAFT_228120, BDZ90DRAFT_232067, BDZ90DRAFT_217948, BDZ90DRAFT_231709, BDZ90DRAFT_279885, BDZ90DRAFT_235226, BDZ90DRAFT_269717, BDZ90DRAFT_235693 -> Kinesin motor domain, and Microtubule plus-end binding
BDZ90DRAFT_232466, BDZ90DRAFT_228120, BDZ90DRAFT_217948, BDZ90DRAFT_235226, BDZ90DRAFT_269717, BDZ90DRAFT_235693 -> Kinesin motor domain, conserved site
BDZ90DRAFT_224704, BDZ90DRAFT_233997, BDZ90DRAFT_234001, BDZ90DRAFT_246902, BDZ90DRAFT_233830, BDZ90DRAFT_242620, BDZ90DRAFT_281310, BDZ90DRAFT_234291, BDZ90DRAFT_208984, BDZ90DRAFT_233110, BDZ90DRAFT_233296, BDZ90DRAFT_232591, BDZ90DRAFT_260467, BDZ90DRAFT_232390, BDZ90DRAFT_232021, BDZ90DRAFT_280413, BDZ90DRAFT_231842, BDZ90DRAFT_232859, BDZ90DRAFT_231473, BDZ90DRAFT_278250, BDZ90DRAFT_216707, BDZ90DRAFT_230614, BDZ90DRAFT_258877, BDZ90DRAFT_119477, BDZ90DRAFT_226023, BDZ90DRAFT_231130, BDZ90DRAFT_251852, BDZ90DRAFT_257457, BDZ90DRAFT_13862, BDZ90DRAFT_244922 -> Actin cortical patch, and RhoGEF domain
BDZ90DRAFT_224704, BDZ90DRAFT_233997, BDZ90DRAFT_246902, BDZ90DRAFT_233830, BDZ90DRAFT_242620, BDZ90DRAFT_281310, BDZ90DRAFT_208984, BDZ90DRAFT_233296, BDZ90DRAFT_232591, BDZ90DRAFT_260467, BDZ90DRAFT_232390, BDZ90DRAFT_232021, BDZ90DRAFT_280413, BDZ90DRAFT_231842, BDZ90DRAFT_232859, BDZ90DRAFT_231473, BDZ90DRAFT_216707, BDZ90DRAFT_230614, BDZ90DRAFT_258877, BDZ90DRAFT_119477, BDZ90DRAFT_251852, BDZ90DRAFT_244922 -> RHO GTPases Activate WASPs and WAVEs, and Actin filament depolymerization
BDZ90DRAFT_224704, BDZ90DRAFT_233997, BDZ90DRAFT_246902, BDZ90DRAFT_242620, BDZ90DRAFT_281310, BDZ90DRAFT_233296, BDZ90DRAFT_280413, BDZ90DRAFT_231842, BDZ90DRAFT_232859, BDZ90DRAFT_231473, BDZ90DRAFT_216707, BDZ90DRAFT_230614, BDZ90DRAFT_258877, BDZ90DRAFT_119477, BDZ90DRAFT_251852, BDZ90DRAFT_244922 -> RHO GTPases Activate WASPs and WAVEs, and Plasma membrane organization
BDZ90DRAFT_233997, BDZ90DRAFT_242620, BDZ90DRAFT_281310, BDZ90DRAFT_233296, BDZ90DRAFT_280413, BDZ90DRAFT_232859, BDZ90DRAFT_231473, BDZ90DRAFT_216707, BDZ90DRAFT_119477, BDZ90DRAFT_251852 -> Arp2/3 protein complex, and Arp2/3 complex binding
BDZ90DRAFT_242620, BDZ90DRAFT_281310, BDZ90DRAFT_233296, BDZ90DRAFT_119477, BDZ90DRAFT_251852 -> Arp2/3 protein complex
BDZ90DRAFT_255785, BDZ90DRAFT_69222, BDZ90DRAFT_275661, BDZ90DRAFT_233660, BDZ90DRAFT_233852, BDZ90DRAFT_233107, BDZ90DRAFT_229190, BDZ90DRAFT_217502, BDZ90DRAFT_226055, BDZ90DRAFT_278820 -> Mixed, incl. Meiotically up-regulated protein Msb1/Mug8, and PIN domain
BDZ90DRAFT_224704, BDZ90DRAFT_246902, BDZ90DRAFT_231842, BDZ90DRAFT_258877, BDZ90DRAFT_244922 -> WH2 motif, and BAR domain
BDZ90DRAFT_233830, BDZ90DRAFT_208984, BDZ90DRAFT_232591, BDZ90DRAFT_260467, BDZ90DRAFT_232390, BDZ90DRAFT_232021 -> Actin filament depolymerization, and Actinin-type actin-binding domain, conserved site
BDZ90DRAFT_255785, BDZ90DRAFT_233660, BDZ90DRAFT_233852, BDZ90DRAFT_229190, BDZ90DRAFT_226055 -> Mixed, incl. Formin, FH2 domain, and Actin monomer binding
BDZ90DRAFT_262822, BDZ90DRAFT_275646, BDZ90DRAFT_176711, BDZ90DRAFT_231597, BDZ90DRAFT_230193, BDZ90DRAFT_230236 -> Post-chaperonin tubulin folding pathway, and C-CAP/cofactor C-like domain
BDZ90DRAFT_247434, BDZ90DRAFT_231325, BDZ90DRAFT_274850, BDZ90DRAFT_149434, BDZ90DRAFT_229564 -> Mixed, incl. FAS1 domain, and Eisosome component PIL1
BDZ90DRAFT_247164, BDZ90DRAFT_224463, BDZ90DRAFT_243221, BDZ90DRAFT_233557, BDZ90DRAFT_275654, BDZ90DRAFT_233673, BDZ90DRAFT_254248, BDZ90DRAFT_192123, BDZ90DRAFT_232945, BDZ90DRAFT_193699, BDZ90DRAFT_224333, BDZ90DRAFT_261455, BDZ90DRAFT_232427, BDZ90DRAFT_279417, BDZ90DRAFT_168404, BDZ90DRAFT_232133, BDZ90DRAFT_240138, BDZ90DRAFT_279205, BDZ90DRAFT_219316, BDZ90DRAFT_273896, BDZ90DRAFT_259103, BDZ90DRAFT_232685, BDZ90DRAFT_114754, BDZ90DRAFT_263832, BDZ90DRAFT_230685, BDZ90DRAFT_228994, BDZ90DRAFT_278501, BDZ90DRAFT_230353, BDZ90DRAFT_235930, BDZ90DRAFT_230668, BDZ90DRAFT_134936, BDZ90DRAFT_229096, BDZ90DRAFT_229199 -> Mixed, incl. Ubiquitin-dependent ERAD pathway, and Sel1-like repeat
BDZ90DRAFT_247164, BDZ90DRAFT_224463, BDZ90DRAFT_243221, BDZ90DRAFT_233557, BDZ90DRAFT_275654, BDZ90DRAFT_233673, BDZ90DRAFT_254248, BDZ90DRAFT_192123, BDZ90DRAFT_232945, BDZ90DRAFT_193699, BDZ90DRAFT_224333, BDZ90DRAFT_261455, BDZ90DRAFT_279417, BDZ90DRAFT_168404, BDZ90DRAFT_232133, BDZ90DRAFT_240138, BDZ90DRAFT_219316, BDZ90DRAFT_273896, BDZ90DRAFT_259103, BDZ90DRAFT_232685, BDZ90DRAFT_114754, BDZ90DRAFT_263832, BDZ90DRAFT_230685, BDZ90DRAFT_228994, BDZ90DRAFT_235930, BDZ90DRAFT_134936, BDZ90DRAFT_229096, BDZ90DRAFT_229199 -> Mixed, incl. Ubiquitin-dependent ERAD pathway, and Sel1-like repeat
BDZ90DRAFT_247164, BDZ90DRAFT_224463, BDZ90DRAFT_233557, BDZ90DRAFT_233673, BDZ90DRAFT_254248, BDZ90DRAFT_261455, BDZ90DRAFT_279417, BDZ90DRAFT_232133, BDZ90DRAFT_263832, BDZ90DRAFT_230685, BDZ90DRAFT_228994, BDZ90DRAFT_235930 -> Mixed, incl. UBX domain, and VCP-NPL4-UFD1 AAA ATPase complex
BDZ90DRAFT_224463, BDZ90DRAFT_233673, BDZ90DRAFT_261455, BDZ90DRAFT_279417, BDZ90DRAFT_263832, BDZ90DRAFT_228994 -> UBX domain, and CDC48, domain 2
BDZ90DRAFT_247164, BDZ90DRAFT_233557, BDZ90DRAFT_254248, BDZ90DRAFT_232133, BDZ90DRAFT_230685, BDZ90DRAFT_235930 -> Mixed, incl. Doa10p ubiquitin ligase complex, and PUL domain
BDZ90DRAFT_192123, BDZ90DRAFT_232945, BDZ90DRAFT_224333, BDZ90DRAFT_168404, BDZ90DRAFT_240138, BDZ90DRAFT_219316, BDZ90DRAFT_273896, BDZ90DRAFT_134936, BDZ90DRAFT_229096, BDZ90DRAFT_229199 -> Mixed, incl. Sel1-like repeat, and Derlin
BDZ90DRAFT_192123, BDZ90DRAFT_224333, BDZ90DRAFT_219316, BDZ90DRAFT_273896, BDZ90DRAFT_134936 -> Derlin, and Sel1 repeat
BDZ90DRAFT_228400, BDZ90DRAFT_262440, BDZ90DRAFT_233949, BDZ90DRAFT_63006, BDZ90DRAFT_223174, BDZ90DRAFT_262047, BDZ90DRAFT_233200, BDZ90DRAFT_233403, BDZ90DRAFT_280483, BDZ90DRAFT_234503, BDZ90DRAFT_233084, BDZ90DRAFT_232409, BDZ90DRAFT_221191, BDZ90DRAFT_232210, BDZ90DRAFT_231267, BDZ90DRAFT_231553, BDZ90DRAFT_210026, BDZ90DRAFT_274302, BDZ90DRAFT_237582, BDZ90DRAFT_260655, BDZ90DRAFT_117651, BDZ90DRAFT_230702, BDZ90DRAFT_229246, BDZ90DRAFT_215143, BDZ90DRAFT_229972, BDZ90DRAFT_229304, BDZ90DRAFT_31188 -> Mixed, incl. Cysteine-type deubiquitinase activity, and HECT domain
BDZ90DRAFT_228400, BDZ90DRAFT_233403, BDZ90DRAFT_234503, BDZ90DRAFT_233084, BDZ90DRAFT_221191, BDZ90DRAFT_231553, BDZ90DRAFT_237582, BDZ90DRAFT_117651, BDZ90DRAFT_230702, BDZ90DRAFT_229246, BDZ90DRAFT_215143 -> Mixed, incl. Ubiquitin specific protease, conserved site, and OTU-like cysteine protease
BDZ90DRAFT_233403, BDZ90DRAFT_234503, BDZ90DRAFT_233084, BDZ90DRAFT_221191, BDZ90DRAFT_231553, BDZ90DRAFT_237582 -> Ubiquitin specific protease, conserved site, and HECT domain
BDZ90DRAFT_63006, BDZ90DRAFT_223174, BDZ90DRAFT_262047, BDZ90DRAFT_233200, BDZ90DRAFT_232409, BDZ90DRAFT_232210, BDZ90DRAFT_210026, BDZ90DRAFT_274302, BDZ90DRAFT_229972, BDZ90DRAFT_229304, BDZ90DRAFT_31188 -> Mixed, incl. HECT domain, and AKT phosphorylates targets in the cytosol
BDZ90DRAFT_63006, BDZ90DRAFT_223174, BDZ90DRAFT_232210, BDZ90DRAFT_210026, BDZ90DRAFT_274302, BDZ90DRAFT_31188 -> HECT domain, and Zinc finger, UBR-type
BDZ90DRAFT_211350, BDZ90DRAFT_282080, BDZ90DRAFT_234700, BDZ90DRAFT_243387, BDZ90DRAFT_223489, BDZ90DRAFT_281969, BDZ90DRAFT_234703, BDZ90DRAFT_222033, BDZ90DRAFT_227894, BDZ90DRAFT_205536, BDZ90DRAFT_232603, BDZ90DRAFT_177288, BDZ90DRAFT_231925, BDZ90DRAFT_246295, BDZ90DRAFT_231488, BDZ90DRAFT_233267, BDZ90DRAFT_230197, BDZ90DRAFT_230214, BDZ90DRAFT_231104, BDZ90DRAFT_245311, BDZ90DRAFT_258398, BDZ90DRAFT_232373, BDZ90DRAFT_235293, BDZ90DRAFT_264574, BDZ90DRAFT_235701, BDZ90DRAFT_229404, BDZ90DRAFT_235243, BDZ90DRAFT_257318, BDZ90DRAFT_229640, BDZ90DRAFT_229444, BDZ90DRAFT_229870, BDZ90DRAFT_230259, BDZ90DRAFT_229320, BDZ90DRAFT_207598 -> Cytosolic large ribosomal subunit
BDZ90DRAFT_211350, BDZ90DRAFT_282080, BDZ90DRAFT_234700, BDZ90DRAFT_243387, BDZ90DRAFT_223489, BDZ90DRAFT_281969, BDZ90DRAFT_234703, BDZ90DRAFT_227894, BDZ90DRAFT_205536, BDZ90DRAFT_177288, BDZ90DRAFT_231925, BDZ90DRAFT_246295, BDZ90DRAFT_231488, BDZ90DRAFT_233267, BDZ90DRAFT_230197, BDZ90DRAFT_231104, BDZ90DRAFT_232373, BDZ90DRAFT_235293, BDZ90DRAFT_264574, BDZ90DRAFT_235701, BDZ90DRAFT_229404, BDZ90DRAFT_235243, BDZ90DRAFT_257318, BDZ90DRAFT_229640, BDZ90DRAFT_229444, BDZ90DRAFT_229870, BDZ90DRAFT_230259, BDZ90DRAFT_229320 -> Cytosolic large ribosomal subunit
BDZ90DRAFT_211350, BDZ90DRAFT_282080, BDZ90DRAFT_234700, BDZ90DRAFT_243387, BDZ90DRAFT_223489, BDZ90DRAFT_205536, BDZ90DRAFT_177288, BDZ90DRAFT_231925, BDZ90DRAFT_246295, BDZ90DRAFT_231104, BDZ90DRAFT_232373, BDZ90DRAFT_264574, BDZ90DRAFT_229404, BDZ90DRAFT_235243, BDZ90DRAFT_229444, BDZ90DRAFT_229870, BDZ90DRAFT_230259, BDZ90DRAFT_229320 -> Cytosolic large ribosomal subunit
BDZ90DRAFT_234700, BDZ90DRAFT_243387, BDZ90DRAFT_223489, BDZ90DRAFT_205536, BDZ90DRAFT_246295, BDZ90DRAFT_231104, BDZ90DRAFT_232373, BDZ90DRAFT_264574, BDZ90DRAFT_235243, BDZ90DRAFT_230259, BDZ90DRAFT_229320 -> Cytosolic large ribosomal subunit
BDZ90DRAFT_126357, BDZ90DRAFT_282425, BDZ90DRAFT_263136, BDZ90DRAFT_234672, BDZ90DRAFT_247390, BDZ90DRAFT_234724, BDZ90DRAFT_224871, BDZ90DRAFT_234005, BDZ90DRAFT_59123, BDZ90DRAFT_261534, BDZ90DRAFT_233334, BDZ90DRAFT_233369, BDZ90DRAFT_50676, BDZ90DRAFT_233167, BDZ90DRAFT_232845, BDZ90DRAFT_242112, BDZ90DRAFT_279869, BDZ90DRAFT_274497, BDZ90DRAFT_231982, BDZ90DRAFT_144753, BDZ90DRAFT_210723, BDZ90DRAFT_231569, BDZ90DRAFT_152205, BDZ90DRAFT_128986, BDZ90DRAFT_135094, BDZ90DRAFT_230862, BDZ90DRAFT_218028, BDZ90DRAFT_134028, BDZ90DRAFT_117861, BDZ90DRAFT_226060, BDZ90DRAFT_229181, BDZ90DRAFT_216389, BDZ90DRAFT_236239, BDZ90DRAFT_230793, BDZ90DRAFT_212972, BDZ90DRAFT_218306, BDZ90DRAFT_231154 -> Mixed, incl. MAPK cascade, and RAF-independent MAPK1/3 activation
